# Glycolysis / Gluconeogenesis - Methylophaga frappieri
KEGG pathway mec00010
Organism: Methylophaga frappieri (Prokaryotes > Bacteria > other Gammaproteobacteria > Methylophaga)
The steps and any description are KEGG's general ones. This genome's genes are matched to them by orthology.
Only part of this genome's gene assignments is listed here.
Class: Metabolism > Carbohydrate metabolism

## Glycolysis, core module involving three-carbon compounds (module M00002, complete in this genome)
1. Glycerone phosphate <=> D-Glyceraldehyde 3-phosphate. D-Glyceraldehyde 3-phosphate <=> Glycerone phosphate (R01015, EC 5.3.1.1). Catalysed by triosephosphate isomerase (TIM): Q7C_1215.
2. D-Glyceraldehyde 3-phosphate <=> 3-Phospho-D-glyceroyl phosphate. D-Glyceraldehyde 3-phosphate + Orthophosphate + NAD+ <=> 3-Phospho-D-glyceroyl phosphate + NADH + H+ (R01061, EC 1.2.1.12). Catalysed by glyceraldehyde 3-phosphate dehydrogenase (phosphorylating): Q7C_2152.
3. 3-Phospho-D-glyceroyl phosphate <=> 3-Phospho-D-glycerate. ATP + 3-Phospho-D-glycerate <=> ADP + 3-Phospho-D-glyceroyl phosphate (R01512, EC 2.7.2.3). Catalysed by phosphoglycerate kinase: Q7C_2153.
4. 3-Phospho-D-glycerate <=> 2-Phospho-D-glycerate. 2-Phospho-D-glycerate <=> 3-Phospho-D-glycerate (R01518, EC 5.4.2.12). Catalysed by 2,3-bisphosphoglycerate-independent phosphoglycerate mutase: Q7C_2008.
5. 2-Phospho-D-glycerate <=> Phosphoenolpyruvate. 2-Phospho-D-glycerate <=> Phosphoenolpyruvate + H2O (R00658, EC 4.2.1.11). Catalysed by enolase 1/2/3: Q7C_289.
6. Phosphoenolpyruvate => Pyruvate. ATP + Pyruvate <=> ADP + Phosphoenolpyruvate (R00200, EC 2.7.1.40). Catalysed by pyruvate kinase: Q7C_2154.

## Pyruvate oxidation, pyruvate => acetyl-CoA (module M00307, complete in this genome)
1. Pyruvate + Thiamin diphosphate => 2-(alpha-Hydroxyethyl)thiamine diphosphate. Pyruvate + Thiamin diphosphate <=> 2-(alpha-Hydroxyethyl)thiamine diphosphate + CO2 (R00014, EC 1.2.4.1). Catalysed by pyruvate dehydrogenase E1 component: Q7C_119.
2. 2-(alpha-Hydroxyethyl)thiamine diphosphate + Enzyme N6-(lipoyl)lysine <=> [Dihydrolipoyllysine-residue acetyltransferase] S-acetyldihydrolipoyllysine + Thiamin diphosphate (R03270, EC 1.2.4.1). Catalysed by pyruvate dehydrogenase E1 component: Q7C_119.
3. [Dihydrolipoyllysine-residue acetyltransferase] S-acetyldihydrolipoyllysine <=> Acetyl-CoA + Enzyme N6-(dihydrolipoyl)lysine. Acetyl-CoA + Enzyme N6-(dihydrolipoyl)lysine <=> CoA + [Dihydrolipoyllysine-residue acetyltransferase] S-acetyldihydrolipoyllysine (R02569, EC 2.3.1.12). Catalysed by pyruvate dehydrogenase E2 component (dihydrolipoyllysine-residue acetyltransferase): Q7C_118.
  Alternative to steps 1-3: Pyruvate => Acetyl-CoA. Pyruvate + CoA + NAD+ <=> Acetyl-CoA + CO2 + NADH + H+ (R00209, EC 1.2.1.104). Catalysed by pyruvate dehydrogenase E1 component: Q7C_119; dihydrolipoyl dehydrogenase: Q7C_117; pyruvate dehydrogenase E2 component (dihydrolipoyllysine-residue acetyltransferase): Q7C_118.
4. Enzyme N6-(dihydrolipoyl)lysine <=> Enzyme N6-(lipoyl)lysine. Enzyme N6-(dihydrolipoyl)lysine + NAD+ <=> Enzyme N6-(lipoyl)lysine + NADH + H+ (R07618, EC 1.8.1.4). Catalysed by dihydrolipoyl dehydrogenase: Q7C_117.

## Glycolysis (Embden-Meyerhof pathway), glucose => pyruvate (module M00001, partly present)
1. alpha-D-Glucose => alpha-D-Glucose 6-phosphate. ATP + alpha-D-Glucose <=> ADP + alpha-D-Glucose 6-phosphate (R01786, EC 2.7.1.2). Catalysed by glucokinase: Q7C_1279.
2. alpha-D-Glucose 6-phosphate <=> D-Fructose 6-phosphate (R13199, EC 5.3.1.9). Catalysed by glucose-6-phosphate isomerase: Q7C_1005.
3. D-Fructose 6-phosphate => D-Fructose 1,6-bisphosphate. Reaction R00756 or R05805.
4. D-Fructose 1,6-bisphosphate <=> Glycerone phosphate + D-Glyceraldehyde 3-phosphate (R01068, EC 4.1.2.13). Catalysed by fructose-bisphosphate aldolase, class II: Q7C_2155.
5. Glycerone phosphate <=> D-Glyceraldehyde 3-phosphate. Reaction R01015 (Q7C_1215), as in step 1 of module M00002.
6. D-Glyceraldehyde 3-phosphate <=> 3-Phospho-D-glyceroyl phosphate. Reaction R01061 (Q7C_2152), as in step 2 of module M00002.
7. 3-Phospho-D-glyceroyl phosphate <=> 3-Phospho-D-glycerate. Reaction R01512 (Q7C_2153), as in step 3 of module M00002.
8. 3-Phospho-D-glycerate <=> 2-Phospho-D-glycerate. Reaction R01518 (Q7C_2008), as in step 4 of module M00002.
9. 2-Phospho-D-glycerate <=> Phosphoenolpyruvate. Reaction R00658 (Q7C_289), as in step 5 of module M00002.
10. Phosphoenolpyruvate => Pyruvate. Reaction R00200 (Q7C_2154), as in step 6 of module M00002.

## Further reactions
  D-Fructose 1,6-bisphosphate => D-Fructose 6-phosphate. D-Fructose 1,6-bisphosphate + H2O <=> D-Fructose 6-phosphate + Orthophosphate (R00762, EC 3.1.3.11). Catalysed by fructose-1,6-bisphosphatase I: Q7C_1961.
  beta-D-Glucose => beta-D-Glucose 6-phosphate. ATP + beta-D-Glucose <=> ADP + beta-D-Glucose 6-phosphate (R01600, EC 2.7.1.2). Catalysed by glucokinase: Q7C_1279.
  alpha-D-Glucose 6-phosphate <=> beta-D-Glucose 6-phosphate (R02739, EC 5.1.3.15, 5.3.1.9). Catalysed by glucose-6-phosphate 1-epimerase: Q7C_101; glucose-6-phosphate isomerase: Q7C_1005.
  alpha-D-Glucose 6-phosphate <=> beta-D-Fructose 6-phosphate (R02740, EC 5.3.1.9). Catalysed by glucose-6-phosphate isomerase: Q7C_1005.
  Pyruvate <=> Phosphoenolpyruvate. ATP + Pyruvate + H2O <=> AMP + Phosphoenolpyruvate + Orthophosphate (R00199, EC 2.7.9.2). Catalysed by pyruvate, water dikinase: Q7C_350.
  Acetate => Acetyl-CoA. ATP + Acetate + CoA <=> AMP + Diphosphate + Acetyl-CoA (R00235, EC 6.2.1.1). Catalysed by acetyl-CoA synthetase: Q7C_55.
  Acetaldehyde <=> Acetate. Acetaldehyde + NADP+ + H2O <=> Acetate + NADPH + H+ (R00711, EC 1.2.1.-). Catalysed by aldehyde dehydrogenase: Q7C_54.
  Ethanol <=> Acetaldehyde. Ethanol + NADP+ <=> Acetaldehyde + NADPH + H+ (R00746, EC 1.1.1.2). Catalysed by alcohol dehydrogenase (NADP+): Q7C_751.
  D-Glucose 1-phosphate <=> alpha-D-Glucose 6-phosphate (R00959, EC 5.4.2.2). Catalysed by phosphoglucomutase: Q7C_2666; phosphomannomutase / phosphoglucomutase: Q7C_2284.
  Ethanol <=> Acetaldehyde. Ethanol + 2 Ferricytochrome c <=> 2 Ferrocytochrome c + Acetaldehyde + 2 H+ (R05198, EC 1.1.2.8). Catalysed by alcohol dehydrogenase (cytochrome c): Q7C_1053.
  Ethanol <=> Acetaldehyde. Ethanol + 2 Ferricytochrome cL <=> Acetaldehyde + 2 Ferrocytochrome cL + 2 H+ (R09127, EC 1.1.2.7). Catalysed by methanol dehydrogenase (cytochrome c) subunit 1: Q7C_2125; methanol dehydrogenase (cytochrome c) subunit 2: Q7C_2122.

## Modules complete in this genome
  Glycolysis, core module involving three-carbon compounds (M00002)
  Pyruvate oxidation, pyruvate => acetyl-CoA (M00307)
